RNA processing > organelle machinery > ribonuclease activities > polynucleotide phosphorylase (PNP)
Lactuca sativa, MapMan bin assignment (PLAZA 5.0)

Identifier: 16.11.1.1
Parent bin: RNA processing > organelle machinery > ribonuclease activities

Genes assigned to this bin (3):
- Lsat_1_v5_gn_0_19560
- Lsat_1_v5_gn_2_103701
- Lsat_1_v5_gn_0_46020
